Acetyl-CoA biosynthesis in Cohnella herbarum

Class: Metabolic intermediate biosynthesis. Proteins placed by automatic annotation (unreviewed entries).

Sub-pathway: acetyl-CoA from acetate
Step 1 of 2: acetate kinase (EC 2.7.2.1). Genes: ackA (HH215_04200, A0A7Z2VG49)
  acetate + ATP = acetyl phosphate + ADP [RHEA:11352]
